MapMan bin: Cell wall organisation > hemicellulose > xyloglucan > biosynthesis > 1,2-beta-galactosyltransferase (MUR3-like)
Species: Manihot esculenta
Database: MapMan bin assignment (MapMan store resource 540)
Identifier: 21.2.1.1.3
Parent bin: Cell wall organisation > hemicellulose > xyloglucan > biosynthesis

Genes assigned to this bin (7):
- LOC110628606 (xyloglucan galactosyltransferase MUR3)
- LOC110610084 (probable xyloglucan galactosyltransferase GT11)
- LOC110615451 (probable xyloglucan galactosyltransferase GT14)
- LOC110624157 (probable xyloglucan galactosyltransferase GT14)
- LOC110614405 (probable xyloglucan galactosyltransferase GT14)
- LOC110629994 (xyloglucan galactosyltransferase MUR3)
- LOC110617037 (probable xyloglucan galactosyltransferase GT14)
